AHYPO_012667 targets
Amaranthus hypochondriacus, PlantRegMap

Method: promoter scan with the factor's binding motif, no further support

Genes with the motif in their promoter (287):
AHYPO_000199, AHYPO_000243, AHYPO_000300, AHYPO_000411, AHYPO_000683, AHYPO_000722, AHYPO_000762, AHYPO_000779, AHYPO_000862, AHYPO_000914, AHYPO_001026, AHYPO_001242, AHYPO_001327, AHYPO_001579, AHYPO_001645, AHYPO_001682, AHYPO_001732, AHYPO_001744, AHYPO_001786, AHYPO_001795, AHYPO_001821, AHYPO_001927, AHYPO_001950, AHYPO_002048, AHYPO_002110,
AHYPO_002121, AHYPO_002228, AHYPO_002267, AHYPO_002345, AHYPO_002435, AHYPO_002465, AHYPO_002771, AHYPO_002786, AHYPO_003140, AHYPO_003167, AHYPO_003510, AHYPO_003588, AHYPO_003641, AHYPO_003792, AHYPO_003822, AHYPO_003893, AHYPO_003913, AHYPO_004025, AHYPO_004080, AHYPO_004117, AHYPO_004245, AHYPO_004260, AHYPO_004399, AHYPO_004455, AHYPO_004474,
AHYPO_004500, AHYPO_004519, AHYPO_004538, AHYPO_004615, AHYPO_004881, AHYPO_004882, AHYPO_004960, AHYPO_004971, AHYPO_005089, AHYPO_005177, AHYPO_005429, AHYPO_005512, AHYPO_005536, AHYPO_005562, AHYPO_005606, AHYPO_005614, AHYPO_005634, AHYPO_005699, AHYPO_005717, AHYPO_005759, AHYPO_005767, AHYPO_005898, AHYPO_005914, AHYPO_005932, AHYPO_005970,
AHYPO_006041, AHYPO_006071, AHYPO_006376, AHYPO_006481, AHYPO_006486, AHYPO_006540, AHYPO_006744, AHYPO_006925, AHYPO_007102, AHYPO_007119, AHYPO_007171, AHYPO_007188, AHYPO_007203, AHYPO_007315, AHYPO_007389, AHYPO_007400, AHYPO_007420, AHYPO_007495, AHYPO_007499, AHYPO_007519, AHYPO_007578, AHYPO_007625, AHYPO_007767, AHYPO_007899, AHYPO_008001,
AHYPO_008215, AHYPO_008325, AHYPO_008445, AHYPO_008724, AHYPO_008832, AHYPO_008886, AHYPO_008914, AHYPO_008944, AHYPO_009008, AHYPO_009139, AHYPO_009150, AHYPO_009176, AHYPO_009184, AHYPO_009261, AHYPO_009301, AHYPO_009395, AHYPO_009481, AHYPO_009724, AHYPO_009882, AHYPO_009894, AHYPO_009955, AHYPO_009985, AHYPO_010017, AHYPO_010052, AHYPO_010077,
AHYPO_010113, AHYPO_010141, AHYPO_010146, AHYPO_010447, AHYPO_010561, AHYPO_010580, AHYPO_010597, AHYPO_010714, AHYPO_010780, AHYPO_010795, AHYPO_010847, AHYPO_010906, AHYPO_010945, AHYPO_010991, AHYPO_011351, AHYPO_011669, AHYPO_011898, AHYPO_011904, AHYPO_011997, AHYPO_012014, AHYPO_012030, AHYPO_012124, AHYPO_012129, AHYPO_012176, AHYPO_012201,
AHYPO_012512, AHYPO_012564, AHYPO_012792, AHYPO_012847, AHYPO_012889, AHYPO_012905, AHYPO_012971, AHYPO_012993, AHYPO_013019, AHYPO_013063, AHYPO_013361, AHYPO_013446, AHYPO_013505, AHYPO_013579, AHYPO_013609, AHYPO_013651, AHYPO_013727, AHYPO_013861, AHYPO_013868, AHYPO_013918, AHYPO_013967, AHYPO_013996, AHYPO_014020, AHYPO_014053, AHYPO_014192,
AHYPO_014279, AHYPO_014297, AHYPO_014316, AHYPO_014462, AHYPO_014464, AHYPO_014653, AHYPO_014863, AHYPO_014892, AHYPO_014956, AHYPO_014972, AHYPO_015146, AHYPO_015270, AHYPO_015308, AHYPO_015396, AHYPO_015477, AHYPO_015494, AHYPO_015589, AHYPO_015635, AHYPO_015791, AHYPO_015802, AHYPO_015828, AHYPO_015925, AHYPO_016048, AHYPO_016074, AHYPO_016089,
AHYPO_016133, AHYPO_016197, AHYPO_016220, AHYPO_016221, AHYPO_016258, AHYPO_016487, AHYPO_016548, AHYPO_016621, AHYPO_016628, AHYPO_016631, AHYPO_017234, AHYPO_017388, AHYPO_017799, AHYPO_017883, AHYPO_017892, AHYPO_017953, AHYPO_017983, AHYPO_018066, AHYPO_018071, AHYPO_018109, AHYPO_018163, AHYPO_018215, AHYPO_018297, AHYPO_018316, AHYPO_018475,
AHYPO_018571, AHYPO_018582, AHYPO_018607, AHYPO_018663, AHYPO_018921, AHYPO_019015, AHYPO_019020, AHYPO_019121, AHYPO_019194, AHYPO_019297, AHYPO_019326, AHYPO_019494, AHYPO_019724, AHYPO_019812, AHYPO_019873, AHYPO_019903, AHYPO_019904, AHYPO_019942, AHYPO_019944, AHYPO_020114, AHYPO_020178, AHYPO_020327, AHYPO_020346, AHYPO_020398, AHYPO_020473,
AHYPO_020526, AHYPO_020659, AHYPO_020680, AHYPO_020854, AHYPO_020886, AHYPO_021047, AHYPO_021167, AHYPO_021210, AHYPO_021222, AHYPO_021338, AHYPO_021348, AHYPO_021405, AHYPO_021443, AHYPO_021602, AHYPO_021738, AHYPO_021784, AHYPO_021796, AHYPO_021818, AHYPO_021832, AHYPO_022124, AHYPO_022187, AHYPO_022220, AHYPO_022249, AHYPO_022345, AHYPO_022436,
AHYPO_022531, AHYPO_022571, AHYPO_022601, AHYPO_022640, AHYPO_022643, AHYPO_022761, AHYPO_022842, AHYPO_022846, AHYPO_022890, AHYPO_022900, AHYPO_022913, AHYPO_022922
